Pathway: Chlorocyclohexane and chlorobenzene degradation - Pantoea anthophila
KEGG pathway pano00361
Organism: Pantoea anthophila (Prokaryotes > Bacteria > Enterobacteria > Pantoea)
Projected from a reference pathway through KEGG orthologs, so not all of it need apply to this organism.
Only part of this genome's gene assignments is listed here.
Class: Metabolism > Xenobiotics biodegradation and metabolism

Reactions:
  2,5-Dichloro-carboxymethylenebut-2-en-4-olide => 2,5-Dichloro-4-oxohex-2-enedioate. 2,5-Dichloro-carboxymethylenebut-2-en-4-olide + H2O <=> 2,5-Dichloro-4-oxohex-2-enedioate (R06835, EC 3.1.1.45). Catalysed by carboxymethylenebutenolidase: OJ965_19985.
  Chloroacetic acid => Glycolate. Chloroacetic acid + H2O <=> Glycolate + Hydrochloric acid (R05287, EC 3.8.1.2). Catalysed by 2-haloacid dehalogenase: OJ965_09460, OJ965_20730.
  cis-2-Chloro-4-carboxymethylenebut-2-en-1,4-olide => 2-Chloromaleylacetate. cis-2-Chloro-4-carboxymethylenebut-2-en-1,4-olide + H2O <=> 2-Chloromaleylacetate (R05511, EC 3.1.1.45). Catalysed by carboxymethylenebutenolidase: OJ965_19985.
  trans-4-Carboxymethylenebut-2-en-4-olide => 2-Maleylacetate. trans-4-Carboxymethylenebut-2-en-4-olide + H2O <=> 2-Maleylacetate (R06838, EC 3.1.1.45). Catalysed by carboxymethylenebutenolidase: OJ965_19985.
  cis-4-Carboxymethylenebut-2-en-4-olide => 2-Maleylacetate. cis-4-Carboxymethylenebut-2-en-4-olide + H2O <=> 2-Maleylacetate (R03893, EC 3.1.1.45). Catalysed by carboxymethylenebutenolidase: OJ965_19985.
  Protoanemonin => cis-Acetylacrylate. Protoanemonin + H2O <=> cis-Acetylacrylate (R05510, EC 3.1.1.45). Catalysed by carboxymethylenebutenolidase: OJ965_19985.
  2,3,5-Trichlorodienelactone => 2,3,5-Trichloromaleylacetate. 2,3,5-Trichlorodienelactone + H2O <=> 2,3,5-Trichloromaleylacetate (R09136, EC 3.1.1.45). Catalysed by carboxymethylenebutenolidase: OJ965_19985.
